# Cyanoamino acid metabolism - Olsenella uli
KEGG pathway ols00460
Organism: Olsenella uli (Prokaryotes > Bacteria > Actinomycetota > Olsenella)
Genes are placed on KEGG's reference pathway by orthology. The organism may not use every step.
Class: Metabolism > Metabolism of other amino acids

Reactions
  L-Asparagine => L-Aspartate. L-Asparagine + H2O <=> L-Aspartate + Ammonia (R00485, EC 3.5.1.1). Catalysed by L-asparaginase: Olsu_0369.
  Dhurrin => (S)-4-Hydroxymandelonitrile. Dhurrin + H2O <=> (S)-4-Hydroxymandelonitrile + beta-D-Glucose (R10035, EC 3.2.1.21). Catalysed by beta-glucosidase: Olsu_0060, Olsu_1723, Olsu_1724, Olsu_1725.
  Prunasin => Mandelonitrile. Prunasin + H2O <=> Mandelonitrile + D-Glucose (R02558, EC 3.2.1.21). Catalysed by beta-glucosidase: Olsu_0060, Olsu_1723, Olsu_1724, Olsu_1725.
  Amygdalin => Prunasin. Prunasin + D-Glucose <=> Amygdalin + H2O (R02985, EC 3.2.1.21). Catalysed by beta-glucosidase: Olsu_0060, Olsu_1723, Olsu_1724, Olsu_1725.
  Lotaustralin => (2R)-2-Hydroxy-2-methylbutanenitrile. Lotaustralin + H2O <=> (2R)-2-Hydroxy-2-methylbutanenitrile + beta-D-Glucose (R10039, EC 3.2.1.21). Catalysed by beta-glucosidase: Olsu_0060, Olsu_1723, Olsu_1724, Olsu_1725.
  Linamarin => Acetone cyanohydrin. Linamarin + H2O <=> Acetone cyanohydrin + beta-D-Glucose (R10040, EC 3.2.1.21). Catalysed by beta-glucosidase: Olsu_0060, Olsu_1723, Olsu_1724, Olsu_1725.
